Phosphatidylethanolamine biosynthesis in Legionella santicrucis

Class: Phospholipid metabolism. Proteins placed by automatic annotation (unreviewed entries).

Sub-pathway: phosphatidylethanolamine from CDP-diacylglycerol
Step 2 of 2: phosphatidylserine decarboxylase (EC 4.1.1.65). Genes: psd (Lsan_2699, A0A0W0YI91)
  a 1,2-diacyl-sn-glycero-3-phospho-L-serine + H(+) = a 1,2-diacyl-sn-glycero-3-phosphoethanolamine + CO2 [RHEA:20828]
